Solute transport > channels > MIP family > tonoplast intrinsic protein (TIP)
Lactuca sativa, MapMan bin assignment (PLAZA 5.0)

Identifier: 24.3.1.3
Parent bin: Solute transport > channels > MIP family

Genes assigned to this bin (18):
Lsat_1_v5_gn_2_128640 Lsat_1_v5_gn_6_17980 Lsat_1_v5_gn_8_78661 Lsat_1_v5_gn_6_91860 Lsat_1_v5_gn_6_43221 Lsat_1_v5_gn_1_75941 Lsat_1_v5_gn_5_134601 Lsat_1_v5_gn_6_91761 Lsat_1_v5_gn_6_91941 Lsat_1_v5_gn_6_24341 Lsat_1_v5_gn_1_75961 Lsat_1_v5_gn_4_101281 Lsat_1_v5_gn_1_51360 Lsat_1_v5_gn_0_10661 Lsat_1_v5_gn_6_91781 Lsat_1_v5_gn_1_64661 Lsat_1_v5_gn_6_92001 Lsat_1_v5_gn_8_16141
